Organism: Haloferax gibbonsii ATCC 33959. Proteins placed by automatic annotation (unreviewed entries).

Sub-pathway: L-glutamate 5-semialdehyde from L-glutamate
Step 1 of 2: glutamate 5-kinase (EC 2.7.2.11). Genes: proB (C454_15871, M0H026)
  L-glutamate + ATP = L-glutamyl 5-phosphate + ADP [RHEA:14877]
Step 2 of 2: glutamate-5-semialdehyde dehydrogenase (EC 1.2.1.41). Genes: proA (C454_15876, M0H211)
  L-glutamate 5-semialdehyde + phosphate + NADP(+) = L-glutamyl 5-phosphate + NADPH + H(+) [RHEA:19541]

Sub-pathway: L-proline from L-glutamate 5-semialdehyde
Step 1 of 1: pyrroline-5-carboxylate reductase (EC 1.5.1.2). Genes: proC (C454_15866, M0H048)
  L-proline + NADP(+) = (S)-1-pyrroline-5-carboxylate + NADPH + 2 H(+) [RHEA:14109]
  L-proline + NAD(+) = (S)-1-pyrroline-5-carboxylate + NADH + 2 H(+) [RHEA:14105]

Pathway: L-proline biosynthesis (amino-acid biosynthesis) in Haloferax gibbonsii ATCC 33959.
